Pathway: Terpenoid backbone biosynthesis - Pseudomonas mediterranea
KEGG pathway pmed00900
Organism: Pseudomonas mediterranea (Prokaryotes > Bacteria > other Gammaproteobacteria > Pseudomonas)
Projected from a reference pathway through KEGG orthologs, so not all of it need apply to this organism.
Class: Metabolism > Metabolism of terpenoids and polyketides

C5 isoprenoid biosynthesis, non-mevalonate pathway (module M00096, partly present)
(1) D-Glyceraldehyde 3-phosphate + Pyruvate <=> 1-Deoxy-D-xylulose 5-phosphate. Pyruvate + D-Glyceraldehyde 3-phosphate <=> 1-Deoxy-D-xylulose 5-phosphate + CO2 (R05636, EC 2.2.1.7). Catalysed by 1-deoxy-D-xylulose-5-phosphate synthase: E3Z27_25070.
(2) 1-Deoxy-D-xylulose 5-phosphate => 2-C-Methyl-D-erythritol 4-phosphate. 2-C-Methyl-D-erythritol 4-phosphate + NADP+ <=> 1-Deoxy-D-xylulose 5-phosphate + NADPH + H+ (R05688, EC 1.1.1.267). Catalysed by 1-deoxy-D-xylulose-5-phosphate reductoisomerase: E3Z27_05600.
(3) 2-C-Methyl-D-erythritol 4-phosphate => 4-(Cytidine 5'-diphospho)-2-C-methyl-D-erythritol. 2-C-Methyl-D-erythritol 4-phosphate + CTP <=> 4-(Cytidine 5'-diphospho)-2-C-methyl-D-erythritol + Diphosphate (R05633, EC 2.7.7.60). Catalysed by 2-C-methyl-D-erythritol 4-phosphate cytidylyltransferase: ispD (E3Z27_05680).
(4) 4-(Cytidine 5'-diphospho)-2-C-methyl-D-erythritol => 2-Phospho-4-(cytidine 5'-diphospho)-2-C-methyl-D-erythritol. 4-(Cytidine 5'-diphospho)-2-C-methyl-D-erythritol + ATP <=> 2-Phospho-4-(cytidine 5'-diphospho)-2-C-methyl-D-erythritol + ADP (R05634, EC 2.7.1.148). Catalysed by 4-diphosphocytidyl-2-C-methyl-D-erythritol kinase: ispE (E3Z27_23660).
(5) 2-Phospho-4-(cytidine 5'-diphospho)-2-C-methyl-D-erythritol => 2-C-Methyl-D-erythritol 2,4-cyclodiphosphate. 2-Phospho-4-(cytidine 5'-diphospho)-2-C-methyl-D-erythritol <=> 2-C-Methyl-D-erythritol 2,4-cyclodiphosphate + CMP (R05637, EC 4.6.1.12). Catalysed by 2-C-methyl-D-erythritol 2,4-cyclodiphosphate synthase: ispF (E3Z27_05700).
(6) 2-C-Methyl-D-erythritol 2,4-cyclodiphosphate => 1-Hydroxy-2-methyl-2-butenyl 4-diphosphate. 2-C-Methyl-D-erythritol 2,4-cyclodiphosphate + 2 Reduced ferredoxin <=> 1-Hydroxy-2-methyl-2-butenyl 4-diphosphate + H2O + 2 Oxidized ferredoxin (R08689, EC 1.17.7.1). Catalysed by (E)-4-hydroxy-3-methylbut-2-enyl-diphosphate synthase: ispG (E3Z27_04975). Alternatively: 1-Hydroxy-2-methyl-2-butenyl 4-diphosphate + H2O + Oxidized flavodoxin <=> 2-C-Methyl-D-erythritol 2,4-cyclodiphosphate + Reduced flavodoxin (R10859, EC 1.17.7.3). Catalysed by (E)-4-hydroxy-3-methylbut-2-enyl-diphosphate synthase: ispG.
(7) 1-Hydroxy-2-methyl-2-butenyl 4-diphosphate => Isopentenyl diphosphate. 1-Hydroxy-2-methyl-2-butenyl 4-diphosphate + 2 Reduced ferredoxin + 2 H+ <=> Isopentenyl diphosphate + 2 Oxidized ferredoxin + H2O (R05884, EC 1.17.7.4). Catalysed by 4-hydroxy-3-methylbut-2-en-1-yl diphosphate reductase: ispH (E3Z27_24175).
(8) Isopentenyl diphosphate <=> Dimethylallyl diphosphate. Reaction R01123. No gene is listed for this step.

C10-C20 isoprenoid biosynthesis, bacteria (module M00364, partly present)
(1) Dimethylallyl diphosphate + Isopentenyl diphosphate => Geranyl diphosphate. Dimethylallyl diphosphate + Isopentenyl diphosphate <=> Diphosphate + Geranyl diphosphate (R01658, EC 2.5.1.1). Catalysed by geranylgeranyl diphosphate synthase, type II: ispA (E3Z27_25065).
(2) Geranyl diphosphate + Isopentenyl diphosphate => trans,trans-Farnesyl diphosphate. Geranyl diphosphate + Isopentenyl diphosphate <=> Diphosphate + trans,trans-Farnesyl diphosphate (R02003, EC 2.5.1.10). Catalysed by geranylgeranyl diphosphate synthase, type II: ispA.
(3) trans,trans-Farnesyl diphosphate + Isopentenyl diphosphate => Geranylgeranyl diphosphate. trans,trans-Farnesyl diphosphate + Isopentenyl diphosphate <=> Diphosphate + Geranylgeranyl diphosphate (R02061, EC 2.5.1.29). Catalysed by geranylgeranyl diphosphate synthase, type II: ispA.

Further reactions
- Acetyl-CoA <=> Acetoacetyl-CoA. 2 Acetyl-CoA <=> CoA + Acetoacetyl-CoA (R00238, EC 2.3.1.9). Catalysed by acetyl-CoA C-acetyltransferase: E3Z27_03240, E3Z27_10305, E3Z27_14885, E3Z27_19475.
- trans-Anhydromevalonate 5-phosphate => Isopentenyl phosphate. trans-Anhydromevalonate 5-phosphate <=> Isopentenyl phosphate + CO2 (R12895, EC 4.1.1.126). Catalysed by flavin prenyltransferase: E3Z27_21620, E3Z27_24800.
- 1-Hydroxy-2-methyl-2-butenyl 4-diphosphate => Dimethylallyl diphosphate. Dimethylallyl diphosphate + 2 Oxidized ferredoxin + H2O <=> 1-Hydroxy-2-methyl-2-butenyl 4-diphosphate + 2 Reduced ferredoxin + 2 H+ (R08210, EC 1.17.7.4). Catalysed by 4-hydroxy-3-methylbut-2-en-1-yl diphosphate reductase: ispH.
- trans,trans-Farnesyl diphosphate => di-trans,poly-cis-Undecaprenyl diphosphate. trans,trans-Farnesyl diphosphate + 8 Isopentenyl diphosphate <=> di-trans,poly-cis-Undecaprenyl diphosphate + 8 Diphosphate (R06447, EC 2.5.1.31). Catalysed by undecaprenyl diphosphate synthase: uppS (E3Z27_05590).
- trans,trans-Farnesyl diphosphate => all-trans-Octaprenyl diphosphate. trans,trans-Farnesyl diphosphate + 5 Isopentenyl diphosphate <=> all-trans-Octaprenyl diphosphate + 5 Diphosphate (R09248, EC 2.5.1.90). Catalysed by octaprenyl-diphosphate synthase: E3Z27_24235.
